Organism: Peterkaempfera bronchialis DSM 106435, genome GCF_003258605.2 (Actinomycetota); 7 of 12 orthologous groups of one pathway present.

- ribA, GTP cyclohydrolase II (COG0807; EC 3.5.4.25): C7M71_RS28635 (WP_111493083.1, 460 aa)
  GTP + 4 H2O = 2,5-diamino-6-hydroxy-4-(5-phosphoribosylamino)-pyrimidine + formate + 2 phosphate + 3 H(+)
- RibD1, Diaminohydroxyphosphoribosylaminopyrimidine deaminase (COG0117; EC 3.5.4.26): C7M71_RS28620 (WP_111493087.1, 398 aa)
  2,5-diamino-6-hydroxy-4-(5-phosphoribosylamino)-pyrimidine + H2O + H(+) = 5-amino-6-(5-phospho-D-ribosylamino)uracil + NH4(+)
- RibD2, 5-amino-6-(5-phosphoribosylamino)uracil reductase (COG1985; EC 1.1.1.193): C7M71_RS23350 (WP_114914520.1, 262 aa), C7M71_RS28620 (WP_111493087.1, 398 aa)
  5-amino-6-(5-phospho-D-ribitylamino)uracil + NADP(+) = 5-amino-6-(5-phospho-D-ribosylamino)uracil + NADPH + H(+)
- RibB, 3,4-dihydroxy-2-butanone 4-phosphate synthase (COG0108; EC 4.1.99.12): C7M71_RS28635 (WP_111493083.1, 460 aa)
  D-ribulose 5-phosphate = (2S)-2-hydroxy-3-oxobutyl phosphate + formate + H(+)
- RibE, 6,7-dimethyl-8-ribityllumazine synthase (COG0054; EC 2.5.1.78): C7M71_RS28640 (WP_111493084.1, 163 aa)
  (2S)-2-hydroxy-3-oxobutyl phosphate + 5-amino-6-(D-ribitylamino)uracil = 6,7-dimethyl-8-(1-D-ribityl)lumazine + phosphate + 2 H2O + H(+)
- RibC, Riboflavin synthase (COG0307; EC 2.5.1.9): C7M71_RS28625 (WP_111493081.1, 220 aa)
  2 6,7-dimethyl-8-(1-D-ribityl)lumazine + H(+) = 5-amino-6-(D-ribitylamino)uracil + riboflavin
- RibF1, FAD synthase (COG0196; EC 2.7.7.2): C7M71_RS21955 (WP_111493841.1, 317 aa)
  FMN + ATP + H(+) = FAD + diphosphate
Not found in this genome: gch3 (COG2429), ArfB (COG1402), RibCA (COG1731), RifK (COG1339), RibL (COG0615)

Pathway or system: Riboflavin/FAD biosynthesis.
